Lipopolysaccharide biosynthesis in Oenococcus kitaharae DSM 17330

Class: Bacterial outer membrane biogenesis. Proteins placed by automatic annotation (unreviewed entries).

Member: 3-deoxy-8-phosphooctulonate synthase (EC 2.5.1.55). Genes: OKIT_1091 (G9WI69)
  D-arabinose 5-phosphate + phosphoenolpyruvate + H2O = 3-deoxy-alpha-D-manno-2-octulosonate-8-phosphate + phosphate [RHEA:14053]
